A KEGG organism pathway
Organism: Corallococcus coralloides (Prokaryotes > Bacteria > Myxococcota > Corallococcus)
The steps and any description are KEGG's general ones. This genome's genes are matched to them by orthology.

Reactions:
(6Z,9Z,12Z,15Z,18Z,21Z)-Tetracosahexaenoyl-CoA => (2E,6Z,9Z,12Z,15Z,18Z,21Z)-Tetracosaheptaenoyl-CoA. (6Z,9Z,12Z,15Z,18Z,21Z)-Tetracosahexaenoyl-CoA + Oxygen <=> (2E,6Z,9Z,12Z,15Z,18Z,21Z)-Tetracosaheptaenoyl-CoA + Hydrogen peroxide (R07934, EC 1.3.3.6). Catalysed by acyl-CoA oxidase: mmgC3 (COCOR_07019).
(6Z,9Z,12Z,15Z,18Z)-Tetracosapentaenoyl-CoA => (2E,6Z,9Z,12Z,15Z,18Z)-Tetracosahexaenoyl-CoA. (6Z,9Z,12Z,15Z,18Z)-Tetracosapentaenoyl-CoA + Oxygen <=> (2E,6Z,9Z,12Z,15Z,18Z)-Tetracosahexaenoyl-CoA + Hydrogen peroxide (R07950, EC 1.3.3.6). Catalysed by acyl-CoA oxidase: mmgC3.
Palmitoyl-CoA => Hexadecanoic acid. Palmitoyl-CoA + H2O <=> CoA + Hexadecanoic acid (R01274, EC 3.1.2.2, 3.1.2.20, 3.1.2.-). Catalysed by acyl-CoA thioesterase I: COCOR_05062; acyl-CoA thioesterase II: tesB (COCOR_05174).
Stearoyl-CoA => Oleoyl-CoA. Stearoyl-CoA + 2 Ferrocytochrome b5 + Oxygen + 2 H+ <=> Oleoyl-CoA + 2 Ferricytochrome b5 + 2 H2O (R02222, EC 1.14.19.1). Catalysed by stearoyl-CoA desaturase (Delta-9 desaturase): COCOR_04362, COCOR_05116, COCOR_05117, COCOR_07714.
Palmitoyl-CoA => Palmitoleoyl-CoA. Palmitoyl-CoA + 2 Ferrocytochrome b5 + Oxygen + 2 H+ <=> Palmitoleoyl-CoA + 2 Ferricytochrome b5 + 2 H2O (R12173, EC 1.14.19.1). Catalysed by stearoyl-CoA desaturase (Delta-9 desaturase): COCOR_04362, COCOR_05116, COCOR_05117, COCOR_07714.

The pathway described above: Biosynthesis of unsaturated fatty acids - Corallococcus coralloides
KEGG pathway ccx01040
Class: Metabolism > Lipid metabolism
